Organism: Hungatella effluvii. Proteins placed by automatic annotation (unreviewed entries).

Sub-pathway: D-xylulose 5-phosphate from L-arabinose (bacterial route)
Step 1 of 3: L-arabinose isomerase (EC 5.3.1.4). Genes: araA (DFR60_108180, A0A2V3Y289)
  beta-L-arabinopyranose = L-ribulose [RHEA:14821]

Pathway: L-arabinose degradation via L-ribulose (carbohydrate degradation) in Hungatella effluvii.
